Organism: Roseicyclus persicicus. Proteins placed by automatic annotation (unreviewed entries).

Sub-pathway: GMP from guanine
Step 1 of 1: hypoxanthine phosphoribosyltransferase (EC 2.4.2.8); xanthine phosphoribosyltransferase (EC 2.4.2.22). Genes: gpt (HCU73_18055, A0A7X6JYC4)
  GMP + diphosphate = guanine + 5-phospho-alpha-D-ribose 1-diphosphate [RHEA:25424]
  IMP + diphosphate = hypoxanthine + 5-phospho-alpha-D-ribose 1-diphosphate [RHEA:17973]
  XMP + diphosphate = xanthine + 5-phospho-alpha-D-ribose 1-diphosphate [RHEA:10800]

Pathway: GMP biosynthesis via salvage pathway (purine metabolism) in Roseicyclus persicicus.
